# External stimuli response > symbiont

Organism: Citrus clementina
Source: MapMan bin assignment (PLAZA 5.0)

External stimuli response > symbiont > symbiosis signalling pathway (29):
LOC18037305, LOC18033008, LOC18034232, LOC18047979, Ciclev10023360m.g, LOC112096841, LOC18053291, LOC18047330, LOC18044217, LOC18050578, LOC18037296, LOC18033258, LOC18040312, LOC18046132, LOC18047192, LOC18050043, LOC18046687, Ciclev10024614m.g, LOC18036305, LOC18042260, LOC18047473, LOC18042809, LOC18046138, LOC18047719, Ciclev10007255m.g,
LOC18040175, LOC18038124, LOC18040959, LOC18040437

External stimuli response > symbiont > arbuscule branching (10):
- LOC18038894 (AP2-like ethylene-responsive transcription factor At1g16060)
- LOC18049150 (DELLA protein RGL1)
- LOC18031251 (DELLA protein RGL1)
- LOC18045114 (AP2-like ethylene-responsive transcription factor AIL5)
- LOC18031293 (DELLA protein RGL2)
- LOC18031396 (DELLA protein RGL1)
- LOC18052950 (DELLA protein RGL1)
- LOC18043322 (DELLA protein GAI1)
- LOC18047502 (DELLA protein RGL1)
- LOC18031488 (DELLA protein RGL2)

External stimuli response > symbiont > lipid biosynthesis (3):
- LOC18037960 (glycerol-3-phosphate 2-O-acyltransferase 6)
- LOC18043939 (glycerol-3-phosphate 2-O-acyltransferase 6)
- LOC18051086 (palmitoyl-acyl carrier protein thioesterase, chloroplastic)

External stimuli response > symbiont > solute transport (3):
- LOC18033159 (inorganic phosphate transporter 1-11)
- LOC18037021 (ABC transporter G family member 17)
- LOC18054974 (ABC transporter G family member 6)

Identifier: 26.10
Parent bin: External stimuli response
Child terms with annotated genes: External stimuli response > symbiont > symbiosis signalling pathway (29); External stimuli response > symbiont > arbuscule branching (10); External stimuli response > symbiont > lipid biosynthesis (3); External stimuli response > symbiont > solute transport (3)
